A KEGG organism pathway
Organism: Dactylosporangium sp. AC04546 (Prokaryotes > Bacteria > Actinomycetota > Dactylosporangium)
Projected from a reference pathway through KEGG orthologs, so not all of it need apply to this organism.
Only part of this genome's gene assignments is listed here.

## Genes
rnc (KZZ52_07460): ribonuclease III [K03685; EC 3.1.26.3]
orn (KZZ52_54405): oligoribonuclease [K13288; EC 3.1.-.-]

Name of this pathway: Ribosome biogenesis in eukaryotes - Dactylosporangium sp. AC04546
KEGG pathway dact03008
Class: Genetic Information Processing > Translation

Ribosomes are the cellular factories responsible for making proteins. In eukaryotes, ribosome biogenesis involves the production and correct assembly of four rRNAs and about 80 ribosomal proteins. It requires hundreds of factors not present in the mature particle. In the absence of these proteins, ribosome biogenesis is stalled and cell growth is terminated even under optimal growth conditions. The primary pre-rRNA transcript is assembled into the 90S pre-ribosome, which contains both 40S and 60S assembly factors. Within this complex, the pre-rRNA is cleaved. pre-60S ribosomes are subjected to several sequential processing steps in the nucleoplasm involving numerous assembly intermediates before it is exported to the cytoplasm and matured into the 60S ribosomal subunit. The pre-40S ribosome is matured to the small ribosomal subunit in the cytoplasm by cleavage.
